Thyroid hormone biosynthesis in Salmo salar

Class: Hormone biosynthesis. Proteins placed by automatic annotation (unreviewed entries).

Member: NAD(P)H oxidase (H2O2-forming) (EC 1.6.3.1). Genes: LOC106584698 (A0A1S3PE32)
  NADPH + O2 + H(+) = H2O2 + NADP(+) [RHEA:11260]
  NADH + O2 + H(+) = H2O2 + NAD(+) [RHEA:11264]
